L-serine biosynthesis in Pelagerythrobacter rhizovicinus

Class: Amino-acid biosynthesis. Proteins placed by automatic annotation (unreviewed entries).

Sub-pathway: L-serine from 3-phospho-D-glycerate
Step 1 of 3: phosphoglycerate dehydrogenase (EC 1.1.1.95); 2-oxoglutarate reductase (EC 1.1.1.399). Genes: ETX26_08665 (A0A4Q2KLI8)
  (2R)-3-phosphoglycerate + NAD(+) = 3-phosphooxypyruvate + NADH + H(+) [RHEA:12641]
  (R)-2-hydroxyglutarate + NAD(+) = 2-oxoglutarate + NADH + H(+) [RHEA:49612]
Step 2 of 3: phosphoserine transaminase (EC 2.6.1.52). Genes: ETX26_08670 (A0A4Q2KKN3)
  O-phospho-L-serine + 2-oxoglutarate = 3-phosphooxypyruvate + L-glutamate [RHEA:14329]
Step 3 of 3: phosphoserine phosphatase (EC 3.1.3.3). Genes: serB (ETX26_05860, A0A4Q2KRF0)
  O-phospho-L-serine + H2O = L-serine + phosphate [RHEA:21208]
  O-phospho-D-serine + H2O = D-serine + phosphate [RHEA:24873]
